A KEGG organism pathway
Organism: Polynucleobacter necessarius (Prokaryotes > Bacteria > Betaproteobacteria > Polynucleobacter)
Genes are placed on KEGG's reference pathway by orthology. The organism may not use every step.
Only part of this genome's gene assignments is listed here.

[Reactions]
- L-Aspartate => 4-Phospho-L-aspartate. ATP + L-Aspartate <=> ADP + 4-Phospho-L-aspartate (R00480, EC 2.7.2.4). Catalysed by aspartate kinase: Pnec_0976.
- Sulfate => Adenylyl sulfate. ATP + Sulfate <=> Diphosphate + Adenylyl sulfate (R00529, EC 2.7.7.4). Catalysed by sulfate adenylyltransferase subunit 2: Pnec_0476.
- Pyruvate + L-Aspartate 4-semialdehyde => (2S,4S)-4-Hydroxy-2,3,4,5-tetrahydrodipicolinate. L-Aspartate 4-semialdehyde + Pyruvate <=> (2S,4S)-4-Hydroxy-2,3,4,5-tetrahydrodipicolinate + H2O (R10147, EC 4.3.3.7). Catalysed by 4-hydroxy-tetrahydrodipicolinate synthase: Pnec_0991.
- (2S,4S)-4-Hydroxy-2,3,4,5-tetrahydrodipicolinate => 2,3,4,5-Tetrahydrodipicolinate. 2,3,4,5-Tetrahydrodipicolinate + NAD+ + H2O <=> (2S,4S)-4-Hydroxy-2,3,4,5-tetrahydrodipicolinate + NADH + H+ (R04198, EC 1.17.1.8). Catalysed by 4-hydroxy-tetrahydrodipicolinate reductase: Pnec_0253.
- (2S,4S)-4-Hydroxy-2,3,4,5-tetrahydrodipicolinate => 2,3,4,5-Tetrahydrodipicolinate. 2,3,4,5-Tetrahydrodipicolinate + NADP+ + H2O <=> (2S,4S)-4-Hydroxy-2,3,4,5-tetrahydrodipicolinate + NADPH + H+ (R04199, EC 1.17.1.8). Catalysed by 4-hydroxy-tetrahydrodipicolinate reductase: Pnec_0253.

[Other genes on the map]
- Pnec_1053: aspartate-semialdehyde dehydrogenase [K00133; EC 1.2.1.11]

The pathway described above: Monobactam biosynthesis - Polynucleobacter necessarius
KEGG pathway pne00261
Class: Metabolism > Biosynthesis of other secondary metabolites
